Cellular respiration > glycolysis > cytosolic glycolysis > glyceraldehyde 3-phosphate dehydrogenase activities > NADP-dependent glyceraldehyde 3-phosphate dehydrogenase
Glycine max, MapMan bin assignment (PLAZA 5.0)

Identifier: 2.1.1.4.2
Parent bin: Cellular respiration > glycolysis > cytosolic glycolysis > glyceraldehyde 3-phosphate dehydrogenase activities

Genes assigned to this bin (3):
- ALDH11A1 (aldehyde dehydrogenase 11A1)
- ALDH11A2 (aldehyde dehydrogenase 11A2)
- ALDH11A3 (aldehyde dehydrogenase 11A3)
